Beta-alanine biosynthesis III

Organism: Phoenix dactylifera
Source: Plant Reactome R-PDA-1119297; GO: beta-alanine biosynthetic process (GO:0019483)

Inferred computationally, by protein orthology, from the curated rice pathway; names of forms and residue numbers follow that pathway's proteins.

Parent pathway: Amino acid biosynthesis

Steps, following the curated links (steps without a link are placed after those that make their inputs):

Reaction 1: Conversion of uracil to dihydrouracil
Equation: NADPH + Ura => 5,6-Dihydrouracil + NADP+
Location: plastid stroma
Catalysed by: Homologues of dihydropyrimidine dehydrogenase, dihydropyrimidine dehydrogenase (NADP+) activity (EC 1.3.1.2)
Where:
  Ura = uracil
  Homologues of dihydropyrimidine dehydrogenase = any of PDK_30s1047271g001, PDK_30s729921g003

Reaction 2: Conversion of dihydrouracil to ureidopropionate
Equation: H2O + 5,6-Dihydrouracil => UPROP
Location: cytosol
Catalysed by: PDK_30s1093481g002, dihydropyrimidinase activity (EC 3.5.2.2)
Where:
  UPROP = N-carbamoyl-beta-alaninate
Next: step 3

Reaction 3: Formation of Beta-alanine from ureidopropionate
Equation: H2O + UPROP => NH3 + CO2 + b-Ala
Location: cytosol
Catalysed by: Homologues of Beta-ureidopropionase, beta-ureidopropionase activity (EC 3.5.1.6)
Where:
  b-Ala = beta-alanine zwitterion
  Homologues of Beta-ureidopropionase = any of PDK_30s876721g004, PDK_30s1151561g004

Genes (5): PDK_30s1047271g001, PDK_30s1093481g002, PDK_30s1151561g004, PDK_30s729921g003, PDK_30s876721g004